Organism: Triticum aestivum
Source: MapMan bin assignment (PLAZA 5.0)

Genes assigned to this bin (6):
- LOC123047222 (uncharacterized LOC123047222)
- LOC123054677 (uncharacterized LOC123054677)
- LOC123092653 (uncharacterized LOC123092653)
- LOC123122989 (uncharacterized LOC123122989)
- LOC123181222 (uncharacterized LOC123181222)
- LOC123181911 (uncharacterized LOC123181911)

MapMan bin: Protein biosynthesis > organelle machinery > mitochondrial ribosome > small ribosomal subunit proteome > component mtRPS18
Identifier: 17.7.1.2.16
Parent bin: Protein biosynthesis > organelle machinery > mitochondrial ribosome > small ribosomal subunit proteome
